Organism: Vanilla planifolia
Source: MapMan bin assignment (PLAZA 5.0)

Genes assigned to this bin (3):
- HPP92_021719
- HPP92_022032
- HPP92_022066

MapMan bin: Protein modification > phosphorylation > TKL protein kinase superfamily > receptor-like protein kinase (RLCK-IV)
Identifier: 18.4.1.34
Parent bin: Protein modification > phosphorylation > TKL protein kinase superfamily
